2653933.3 (emmamglass/ProbioticsAndWomensHealth): Fructose and mannose metabolism
Organism: Citrobacter telavivensis
32 reactions and 105 genes.
The model file names no subsystems; reactions are grouped by the subsystem or pathway that their identifiers have in BiGG, VMH, KEGG or MetaCyc, so a group may be only a fragment of its pathway.
Gene identifiers with a prefix, such as caf:AL524_13500, appear to be sequence matches in KEGG and can belong to other species.

1. Protein-N(pai)-phosphohistidine:sugar N(pai)-phosphotransferase (rxn15351_c), EC 2.7.1.69
   beta-D-Mannose + Protein N-pros-phosphohistidine <-> D-mannose-6-phosphate + Protein histidine  (cytosol)
   Genes: caf:AL524_13500 or cama:F384_00145 or cama:F384_00140 or tto:Thethe_01740 or cfar:CI104_04595 or cama:F384_01315 or tep:TepRe1_1697 or cfar:CI104_15135 or cama:F384_01310 or lpq:AF91_15385 or bby:CY96_17740 or tto:Thethe_01739 or spw:SPCG_0064 or cama:F384_01320 or lzh:D1B17_12095 or lalw:BTM29_03550 or cama:F384_08755

2. D-mannose-6-phosphate aldose-ketose-isomerase (rxn32684_c), EC 5.3.1.8
   D-mannose-6-phosphate <-> 6-O-phosphonato-beta-D-fructofuranose  (cytosol)
   Genes: spd:SPD_0641 or obt:OPIT5_14900 or cfar:CI104_12570

3. D-Mannitol-1-Phosphate:Nad+ 5-Oxidoreductase (rxn15354_c), EC 1.1.1.140
   D-mannitol-1-phosphate + NAD <-> NADH + H+ + 6-O-phosphonato-beta-D-fructofuranose  (cytosol)
   Genes: caf:AL524_02225

4. ATP:D-fructose 6-phosphotransferase (rxn32658_c), EC 2.7.1.1, 2.7.1.4
   ATP + D-Fructose <-> ADP + H+ + 6-O-phosphonato-beta-D-fructofuranose  (cytosol)
   Genes: yro:CH64_3179 or cfar:CI104_06115 or cfar:CI104_22245

5. D-Mannose 6-phosphate 1,6-phosphomutase (rxn32754_c), EC 5.4.2.8
   D-Mannose1-phosphate <-> D-mannose-6-phosphate  (cytosol)
   Genes: cama:F384_11020 or lew:DAI21_12875 or salb:XNR_5456

6. Protein-N(pai)-phosphohistidine:sugar N(pai)-phosphotransferase (rxn06224_c), EC 2.7.1.69
   D-Mannitol + Protein N-pros-phosphohistidine <-> 1-O-phosphonato-D-mannitol + Protein histidine  (cytosol)
   Genes: dat:HRM2_08670 or caf:AL524_22655 or cama:F384_19450 or cama:F384_25945 or hau:Haur_1527

7. Protein-N(pai)-phosphohistidine:sugar N(pai)-phosphotransferase (rxn06348_c), EC 2.7.1.69
   D-Fructose + Protein N-pros-phosphohistidine <-> D-fructose-1-phosphate + Protein histidine  (cytosol)
   Genes: ssa:SSA_0222 or tit:Thit_2024 or stro:STRMOE7_15660 or stm:STM3255 or cama:F384_11555 or lwe:lwe0386 or cfar:CI104_16955 or pft:JBW_04010 or eav:EH197_11500 or pds:CAY62_18155

8. Fructose-1-Phosphate Kinase (rxn30019_c), EC 2.7.1.56
   ATP + D-fructose-1-phosphate <-> D-fructose-1,6-bisphosphate + ADP + H+  (cytosol)
   Genes: cama:F384_11560

9. D-Fructose 1-phosphate D-glyceraldehyde-3-phosphate-lyase (rxn38459_c), EC 4.1.2.13
   D-fructose-1-phosphate <-> Glycerone-phosphate + D-Glyceraldehyde  (cytosol)
   Genes: cbra:A6J81_21440 or cfar:CI104_24350 or cfar:CI104_16645 or cama:F384_01710 or dov:DSCO28_33870 or cmiu:B1H56_08575

10. L-Fuculose-1-Phosphate Lactaldehyde-Lyase (rxn31851_c), EC 4.1.2.17
   L-Fuculose1-phosphate <-> Glycerone-phosphate + L-Lactaldehyde  (cytosol)
   Genes: cfar:CI104_20135 or mta:Moth_0704 or rpne:NCTC8284_00979

11. L-Rhamnulose-1-phosphate lactaldehyde-lyase (rxn01621_c), EC 4.1.2.19
   L-Rhamnulose 1-phosphate <-> Glycerone-phosphate + L-Lactaldehyde  (cytosol)
   Genes: cama:F384_21210

12. rxn01619 (rxn01619_c), EC 4.1.2.-, 4.1.2.53
   2-Dehydro-3-deoxy-L-rhamnonate <-> Pyruvate + L-Lactaldehyde  (cytosol)
   Genes: caf:AL524_10870 or cfar:CI104_21505

13. ATP:D-glyceraldehyde 3-phosphotransferase (rxn00780_c), EC 2.7.1.28
   ATP + D-Glyceraldehyde <-> ADP + H+ + Glyceraldehyde3-phosphate  (cytosol)
   Genes: ecln:ECNIH4_18150 or cie:AN232_07845 or kpz:KPNIH27_28410 or kok:KONIH1_05860

14. Protein-N(pai)-phosphohistidine:sugar N(pai)-phosphotransferase (rxn06983_c), EC 2.7.1.69
   Sorbitol + Protein N-pros-phosphohistidine <-> D-mannitol-1-phosphate + Protein histidine  (cytosol)
   Genes: cfar:CI104_17285 or cama:F384_14710 or cfar:CI104_19715 or cama:F384_11955 or cama:F384_11960 or cama:F384_14705

15. D-sorbitol-6-phosphate:NAD 2-oxidoreductase (rxn15656_c), EC 1.1.1.140
   NAD + D-mannitol-1-phosphate <-> NADH + H+ + D-fructose-6-phosphate  (cytosol)
   Genes: cama:F384_22150 or cama:F384_14715

16. rxn02313 (rxn02313_c), EC 1.1.1.-
   L-Sorbose 1P + NADPH + H+ <-> NADP + D-mannitol-1-phosphate  (cytosol)
   Genes: cama:F384_22125 or cama:F384_25950

17. Protein-N(pai)-phosphohistidine:sugar N(pai)-phosphotransferase (rxn06578_c), EC 2.7.1.69
   L-Sorbose + Protein N-pros-phosphohistidine <-> L-Sorbose 1P + Protein histidine  (cytosol)
   Genes: tto:Thethe_01741 or cir:C2U53_11505 or cfar:CI104_23545 or caf:AL524_04915 or cama:F384_22130

18. D-Glucitol:NAD+ 2-oxidoreductase (rxn00634_c), EC 1.1.1.124, 1.1.1.138, 1.1.1.14
   Sorbitol + NAD <-> NADH + H+ + D-Fructose  (cytosol)
   Genes: klw:DA718_01550 or klw:DA718_01530 or hals:D7D81_07000 or lpil:LIP_2200 or pow:IJ21_48310 or cama:F384_05800

19. D-Mannitol:NAD+ 2-oxidoreductase (rxn00629_c), EC 1.1.1.11, 1.1.1.124, 1.1.1.138
   NAD + D-Mannitol <-> NADH + H+ + D-Fructose  (cytosol)
   Genes: psts:E05_23030

20. beta-D-Fructan fructohydrolase (rxn15088_c), EC 3.2.1.80
   Levan + H2O <-> D-Fructose  (cytosol)
   Genes: marf:CJ739_2575

21. alpha-D-Glucose aldose-ketose-isomerase (rxn32387_c), EC 5.3.1.5
   ALPHA-D-GLUCOSE <-> D-Fructose  (cytosol)
   Genes: caf:AL524_02100

22. L-Fucose Aldose-Ketose-Isomerase (rxn02263_c), EC 5.3.1.25, 5.3.1.3
   L-Fucose <-> L-Fuculose  (cytosol)
   Genes: cama:F384_15190

23. ATP:L-fuculose 1-phosphotransferase (rxn02319_c), EC 2.7.1.51
   ATP + L-Fuculose <-> ADP + H+ + L-Fuculose1-phosphate  (cytosol)
   Genes: cama:F384_15195

24. L-Rhamnonate hydro-lyase (rxn02676_c), EC 4.2.1.90
   L-Rhamnonate -> 2-Dehydro-3-deoxy-L-rhamnonate + H2O  (cytosol)
   Genes: cfar:CI104_17370 or mint:C7M51_03600 or halg:HUG10_15440

25. L-Rhamnose ketol-isomerase (rxn15338_c), EC 5.3.1.14
   alpha-L-Rhamnose <-> L-Rhamnulose  (cytosol)
   Genes: cfar:CI104_24275

26. ATP:L-rhamnulose 1-phosphotransferase (rxn02161_c), EC 2.7.1.5
   L-Rhamnulose + ATP <-> L-Rhamnulose 1-phosphate + ADP + H+  (cytosol)
   Genes: cfar:CI104_24270

27. alpha-D-mannosyl-3-phosphoglycerate phosphohydrolase (rxn04037_c), EC 3.1.3.70
   2-(alpha-D-Mannosyl)-3-phosphoglycerate + H2O -> alpha-Mannosylglycerate + Phosphate  (cytosol)
   Genes: cfar:CI104_15925

28. D-Allose-6-Phosphate Aldose-Ketose-Isomerase (rxn08113_c), EC 5.3.1.-
   D-Allose 6-phosphate <-> Allulose 6-phosphate  (cytosol)
   Genes: cama:F384_08635 or sde:Sde_0612 or pcay:FRD00_24375 or hor:Hore_17930

29. L-fucose:NAD+ 1-oxidoreductase (rxn14044_c), EC 1.1.1.122
   NAD + L-Fucose <-> L-Fucono-1,5-lactone + NADH + H+  (cytosol)
   Genes: hadh:FRZ61_39140 or cfar:CI104_00345 or bri:FDF13_08190

30. Mannose-1-Phosphate Guanylyltransferase (rxn33633_c), EC 2.7.7.13
   GTP + D-Mannose1-phosphate -> PPi + GDP-mannose  (cytosol)
   Genes: cfar:CI104_16495 or salb:XNR_5456 or bage:BADSM9389_15020

31. GDP-D-mannose 4,6-dehydratase (rxn38114_c), EC 4.2.1.47
   GDP-mannose -> H2O + GDP-4-dehydro-D-rhamnose  (cytosol)
   Genes: bage:BADSM9389_14990 or cama:F384_11045 or hty:BN2458_PEG0800

32. GDP-L-fucose synthase (rxn32399_c), EC 1.1.1.271
   GDP-4-dehydro-D-rhamnose + NADPH + H+ <-> GDP-L-fucose + NADP  (cytosol)
   Genes: bage:BADSM9389_15000 or cfar:CI104_16510